Organism: Pisum sativum
Source: MapMan bin assignment (PLAZA 5.0)

Genes assigned to this bin (1):
- Psat0s1402g0040

MapMan bin: Vesicle trafficking > post-Golgi trafficking > vesicle tethering > RAB-GTPase membrane association > RAB-GDI displacement factor (GDF) activities > H-class Rab-GDF protein
Identifier: 22.3.4.4.3.3
Parent bin: Vesicle trafficking > post-Golgi trafficking > vesicle tethering > RAB-GTPase membrane association > RAB-GDI displacement factor (GDF) activities
